Arginine biosynthesis in Methanospirillum hungatei JF-1

Genome GCF_000013445.1 (Euryarchaeota); 10 of 12 orthologous groups present.

- ArgJ, Glutamate N-acetyltransferase (ornithine transacetylase) (COG1364; EC 2.3.1.1;EC 2.3.1.35): MHUN_RS16890 (WP_048068156.1, 383 aa)
- ArgB, N-acetylglutamate kinase (COG0548; EC 2.7.2.8): MHUN_RS16895 (WP_011450157.1, 294 aa)
- ArgC, N-acetyl-gamma-glutamylphosphate reductase (COG0002; EC 1.2.1.38): MHUN_RS16880 (WP_048068155.1, 328 aa)
- ArgD, Acetylornithine aminotransferase (COG4992; EC 2.6.1.11;EC 2.6.1.17): MHUN_RS13175 (WP_048067539.1, 379 aa)
- ArgE, Acetylornithine deacetylase (COG0624; EC 3.5.1.16): MHUN_RS07755 (WP_011448487.1, 391 aa)
- CarA, Carbamoylphosphate synthase small subunit (COG0505; EC 6.3.5.5): MHUN_RS00605 (WP_011447188.1, 351 aa)
- CarB, Carbamoylphosphate synthase large subunit (COG0458; EC 6.3.5.5): MHUN_RS00610 (WP_011447189.1, 1056 aa)
- ArgF, Ornithine carbamoyltransferase (COG0078; EC 2.1.3.3): MHUN_RS05830 (WP_011448140.1, 302 aa)
- ArgG, Argininosuccinate synthase (COG0137; EC 6.3.4.5): MHUN_RS00615 (WP_011447190.1, 395 aa)
- ArgH, Argininosuccinate lyase (COG0165; EC 4.3.2.1): MHUN_RS00455 (WP_011447158.1, 493 aa)
Not found in this genome: ArgA (COG1246), ArgD (COG0160)
